Organism: Streptomyces jumonjinensis. Proteins placed by automatic annotation (unreviewed entries).

Sub-pathway: D-glyceraldehyde 3-phosphate and glycerone phosphate from D-glucose
Step 2 of 4: glucose-6-phosphate isomerase (EC 5.3.1.9). Genes: pgi (FF041_33920, A0A646KSA2)
  alpha-D-glucose 6-phosphate = beta-D-fructose 6-phosphate [RHEA:11816]
Step 3 of 4: diphosphate--fructose-6-phosphate 1-phosphotransferase (EC 2.7.1.90). Genes: pfp (FF041_12390, A0A646KFC4)
  beta-D-fructose 6-phosphate + diphosphate = beta-D-fructose 1,6-bisphosphate + phosphate + H(+) [RHEA:13613]
Step 3 of 4: 6-phosphofructokinase (EC 2.7.1.11). Genes: pfkA (FF041_05885, A0A646KC97), pfkA (FF041_26640, A0A646KMR3)
  beta-D-fructose 6-phosphate + ATP = beta-D-fructose 1,6-bisphosphate + ADP + H(+) [RHEA:16109]
Step 4 of 4: fructose-bisphosphate aldolase (EC 4.1.2.13). Genes: fbaA (FF041_25320, A0A646KQU4)
  beta-D-fructose 1,6-bisphosphate = D-glyceraldehyde 3-phosphate + dihydroxyacetone phosphate [RHEA:14729]

Sub-pathway: D-glyceraldehyde 3-phosphate from glycerone phosphate
Step 1 of 1: triose-phosphate isomerase (EC 5.3.1.1). Genes: tpiA (FF041_33935, A0A646KSY6)
  D-glyceraldehyde 3-phosphate = dihydroxyacetone phosphate [RHEA:18585]

Sub-pathway: pyruvate from D-glyceraldehyde 3-phosphate
Step 2 of 5: phosphoglycerate kinase (EC 2.7.2.3). Genes: pgk (FF041_33940, A0A646KRN0)
  (2R)-3-phosphoglycerate + ATP = (2R)-3-phospho-glyceroyl phosphate + ADP [RHEA:14801]
Step 3 of 5: phosphoglycerate mutase (2,3-diphosphoglycerate-dependent) (EC 5.4.2.11); phosphoglycerate mutase (2,3-diphosphoglycerate-independent) (EC 5.4.2.12). Genes: gpmA (FF041_33335, A0A646KRZ3)
  (2R)-2-phosphoglycerate = (2R)-3-phosphoglycerate [RHEA:15901]
Step 4 of 5: phosphopyruvate hydratase (EC 4.2.1.11). Genes: eno (FF041_15420, A0A646KH15)
  (2R)-2-phosphoglycerate = phosphoenolpyruvate + H2O [RHEA:10164]
Step 5 of 5: pyruvate kinase (EC 2.7.1.40). Genes: pyk (FF041_05870, A0A646KCR1), pyk (FF041_06630, A0A646KFW9)
  pyruvate + ATP = phosphoenolpyruvate + ADP + H(+) [RHEA:18157]

Pathway: glycolysis (carbohydrate degradation) in Streptomyces jumonjinensis.
